Organism: Capsicum annuum
Source: MapMan bin assignment (PLAZA 5.0)

Genes assigned to this bin (16):
CAN.G1008.25 CAN.G1089.4 CAN.G1202.9 CAN.G1569.10 CAN.G1569.11 CAN.G1569.12 CAN.G1569.8 CAN.G1569.9 CAN.G170.71 CAN.G170.72 CAN.G170.74 CAN.G170.77 CAN.G1801.9 CAN.G553.15 CAN.G790.75 CAN.G837.29

MapMan bin: Protein homeostasis > ubiquitin-proteasome system > ubiquitin-fold protein conjugation > ubiquitin conjugation (ubiquitylation) > ubiquitin-ligase E3 activities > RBR-type E3 ligase activities > plant-specific E3 ubiquitin ligase (RSL/RFA)
Identifier: 19.2.2.1.4.4.4
Parent bin: Protein homeostasis > ubiquitin-proteasome system > ubiquitin-fold protein conjugation > ubiquitin conjugation (ubiquitylation) > ubiquitin-ligase E3 activities > RBR-type E3 ligase activities
